# Base excision repair - Opisthocomus hoazin (hoatzin)
KEGG pathway oha03410
Organism: Opisthocomus hoazin (hoatzin) (Eukaryotes > Animals > Birds > other Neoaves)
The steps and any description are KEGG's general ones. This genome's genes are matched to them by orthology.
Class: Genetic Information Processing > Replication and repair

Base excision repair (BER) is the predominant DNA damage repair pathway for the processing of small base lesions, derived from oxidation and alkylation damages. BER is normally defined as DNA repair initiated by lesion-specific DNA glycosylases and completed by either of the two sub-pathways: short-patch BER where only one nucleotide is replaced and long-patch BER where 2-13 nucleotides are replaced. Each sub-pathway of BER relies on the formation of protein complexes that assemble at the site of the DNA lesion and facilitate repair in a coordinated fashion. This process of complex formation appears to provide an increase in specificity and efficiency to the BER pathway, thereby facilitating the maintenance of genome integrity by preventing the accumulation of highly toxic repair intermediates.

Genes:
  NTHL1 (104336142): endonuclease III-like protein 1 [K10773; EC 3.2.2.-, 4.2.99.18]
  NEIL2 (104336475): endonuclease 8-like 2 [K10568; EC 3.2.2.-, 4.2.99.18]
  NEIL3 (104333472): endonuclease 8-like 3 [K10569; EC 3.2.2.-, 4.2.99.18]
  UNG (104331922): LOW QUALITY PROTEIN: uracil-DNA glycosylase [K03648; EC 3.2.2.27]
  MUTYH (104339529): A/G-specific adenine DNA glycosylase [K03575; EC 3.2.2.31]
  MPG (104330984): DNA-3-methyladenine glycosylase [K03652; EC 3.2.2.21]
  MBD4 (104334372): LOW QUALITY PROTEIN: methyl-CpG-binding domain protein 4 [K10801; EC 3.2.2.-]
  TDG (104338290): G/T mismatch-specific thymine DNA glycosylase [K20813; EC 3.2.2.29]
  TDP1 (104331481): tyrosyl-DNA phosphodiesterase 1 [K10862; EC 3.1.4.-]
  POLB (104333226): DNA polymerase beta [K02330; EC 2.7.7.7, 4.2.99.-]
  POLL (104337991): DNA polymerase lambda [K03512; EC 2.7.7.7, 4.2.99.-]
  HMGB1 (104332708): high mobility group protein B1 [K10802]
  PARP1 (104331961): LOW QUALITY PROTEIN: poly [ADP-ribose] polymerase 1 [K24070; EC 2.4.2.30]
  PARP3 (104331254): LOW QUALITY PROTEIN: poly [ADP-ribose] polymerase 3 [K10798; EC 2.4.2.-]
  PARP4 (104337315): poly [ADP-ribose] polymerase 4 [K10798; EC 2.4.2.-]
  PARG (104338468): poly(ADP-ribose) glycohydrolase [K07759; EC 3.2.1.143]
  ADPRS (104333364): LOW QUALITY PROTEIN: poly(ADP-ribose) glycohydrolase ARH3 [K11687; EC 3.2.1.143]
  APTX (104338450): aprataxin isoform X1 [K10863; EC 3.6.1.70, 3.6.1.71, 3.6.1.72]
  POLG (104332094): LOW QUALITY PROTEIN: DNA polymerase subunit gamma-1 [K02332; EC 2.7.7.7]
  POLG2 (104332950): DNA polymerase subunit gamma-2, mitochondrial [K02333]
  LIG3 (104329388): DNA ligase 3 [K10776; EC 6.5.1.1]
  POLD3 (104334953): LOW QUALITY PROTEIN: DNA polymerase delta subunit 3 [K03504]
  POLE (104327431): LOW QUALITY PROTEIN: DNA polymerase epsilon catalytic subunit [K02324; EC 2.7.7.7]
  POLE2 (104327780): DNA polymerase epsilon subunit 2 [K02325; EC 2.7.7.7]
  POLE3 (104331789): DNA polymerase epsilon subunit 3 [K02326; EC 2.7.7.7]
  PCNA (104331276): LOW QUALITY PROTEIN: proliferating cell nuclear antigen [K04802]
  RFC1 (104330355): LOW QUALITY PROTEIN: replication factor [K10754]
